Alanine and Aspartate Metabolism in Jeotgalibacillus malaysiensis D5
Subsystem of EMBL GEMs Jeotgalibacillus malaysiensis D5, a genome-scale metabolic model of Jeotgalibacillus malaysiensis D5. It holds 6 reactions and 6 genes.
The model file names no subsystems; reactions are grouped by the subsystem or pathway that their identifiers have in BiGG, VMH, KEGG or MetaCyc, so a group may be only a fragment of its pathway.

1. Alanine racemase (ALAR), EC 5.1.1.1
   L-Alanine <-> D-Alanine  (cytosol)
   Genes: WP_039813230.1

2. D-Amino acid dehydrogenase (DAAD), EC 1.4.99.1
   D-Alanine + FAD + H2O -> FADH2 + Ammonium + Pyruvate  (cytosol)
   Genes: WP_039808483.1

3. L-asparaginase (ASNN), EC 3.5.1.38
   L-Asparagine + H2O -> L-Aspartate + Ammonium  (cytosol)
   Genes: WP_039809441.1

4. Asparagine synthase (glutamine-hydrolysing) (ASNS1), EC 6.3.5.4
   L-Aspartate + ATP + L-Glutamine + H2O -> AMP + L-Asparagine + L-Glutamate + H+ + Diphosphate  (cytosol)
   Genes: WP_039807153.1

5. Aspartate transaminase (ASPTA), EC 2.6.1.1
   2-Oxoglutarate + L-Aspartate <-> L-Glutamate + Oxaloacetate  (cytosol)
   Genes: WP_039809350.1

6. L-aspartate oxidase (ASPO1), EC 1.4.3.2
   L-Aspartate + H2O + O2 -> Hydrogen peroxide + Ammonium + Oxaloacetate  (cytosol)
   Genes: WP_039812719.1